Organism: Mesembrinibis cayennensis. Proteins placed by automatic annotation (unreviewed entries).

Member: L-serine-phosphatidylethanolamine phosphatidyltransferase (EC 2.7.8.29). Genes: Ptdss1_0 (MESCAY_R10685, A0A7L0PK09)
  a 1,2-diacyl-sn-glycero-3-phosphoethanolamine + L-serine = a 1,2-diacyl-sn-glycero-3-phospho-L-serine + ethanolamine [RHEA:27606]
  1-hexadecanoyl-2-(9Z-octadecenoyl)-sn-glycero-3-phosphoethanolamine + L-serine = 1-hexadecanoyl-2-(9Z-octadecenoyl)-sn-glycero-3-phospho-L-serine + ethanolamine [RHEA:41484]
  1-(1Z-octadecenyl)-2-(5Z,8Z,11Z,14Z- eicosatetraenoyl)-sn-glycero-3-phosphoethanolamine + L-serine = 1-(1Z-octadecenyl)-2-(5Z,8Z,11Z,14Z-eicosatetraenoyl)-sn-glycero-3-phospho-L-serine + ethanolamine [RHEA:41604]
  1-octadecanoyl-2-(4Z,7Z,10Z,13Z,16Z,19Z-docosahexaenoyl)-sn-glycero-3-phosphoethanolamine + L-serine = 1-octadecanoyl-2-(4Z,7Z,10Z,13Z,16Z,19Z-docosahexaenoyl)-sn-glycero-3-phosphoserine + ethanolamine [RHEA:41492]
  1-hexadecanoyl-2-(4Z,7Z,10Z,13Z,16Z,19Z-docosahexaenoyl)-sn-glycero-3-phosphoethanolamine + L-serine = 1-hexadecanoyl-2-(4Z,7Z,10Z,13Z,16Z,19Z-docosahexaenoyl)-sn-glycero-3-phosphoserine + ethanolamine [RHEA:41488]
  1-(1Z-octadecenyl)-2-(4Z,7Z,10Z,13Z,16Z,19Z-docosahexaenoyl)-sn-glycero-3-phosphoethanolamine + L-serine = 1-(1Z-octadecenyl)-2-(4Z,7Z,10Z,13Z,16Z,19Z-docosahexaenoyl)-sn-glycero-3-phospho-L-serine + ethanolamine [RHEA:41496]
  1-(1Z-octadecenyl)-2-(9Z-octadecenoyl)-sn-glycero-3-phosphoethanolamine + L-serine = 1-(1Z-octadecenyl)-2-(9Z-octadecenoyl)-sn-glycero-3-phospho-L-serine + ethanolamine [RHEA:41600]
  1-octadecanoyl-2-(5Z,8Z,11Z,14Z)-eicosatetraenoyl-sn-glycero-3-phosphoethanolamine + L-serine = 1-octadecanoyl-2-(5Z,8Z,11Z,14Z)-eicosatetraenoyl-sn-glycero-3-phosphoserine + ethanolamine [RHEA:41500]
  1-octadecanoyl-2-(9Z-octadecenoyl)-sn-glycero-3-phosphoethanolamine + L-serine = 1-octadecanoyl-2-(9Z-octadecenoyl)-sn-glycero-3-phospho-L-serine + ethanolamine [RHEA:40795]
Member: L-serine-phosphatidylethanolamine phosphatidyltransferase (EC 2.7.8.29). Genes: Ptdss1_1 (MESCAY_R11372, A0A7L0PZT5)
  a 1,2-diacyl-sn-glycero-3-phosphoethanolamine + L-serine = a 1,2-diacyl-sn-glycero-3-phospho-L-serine + ethanolamine [RHEA:27606]
  a 1,2-diacyl-sn-glycero-3-phosphocholine + L-serine = a 1,2-diacyl-sn-glycero-3-phospho-L-serine + choline [RHEA:45088]

Pathway: phosphatidylserine biosynthesis (phospholipid metabolism) in Mesembrinibis cayennensis.
